L-methionine biosynthesis via de novo pathway in Alloprevotella rava F0323

Class: Amino-acid biosynthesis. Proteins placed by automatic annotation (unreviewed entries).

Sub-pathway: L-homoserine from L-aspartate
Step 1 of 3: aspartate kinase (EC 2.7.2.4). Genes: HMPREF9332_00015 (G5G8W5)
  L-aspartate + ATP = 4-phospho-L-aspartate + ADP [RHEA:23776]
Step 1 of 3: aspartate kinase (EC 2.7.2.4); homoserine dehydrogenase (EC 1.1.1.3). Genes: HMPREF9332_00803 (G5GB52)
  L-aspartate + ATP = 4-phospho-L-aspartate + ADP [RHEA:23776]
  L-homoserine + NAD(+) = L-aspartate 4-semialdehyde + NADH + H(+) [RHEA:15757]
  L-homoserine + NADP(+) = L-aspartate 4-semialdehyde + NADPH + H(+) [RHEA:15761]
Step 2 of 3: aspartate-semialdehyde dehydrogenase (EC 1.2.1.11). Genes: asd (HMPREF9332_01535, G5GDA6)
  L-aspartate 4-semialdehyde + phosphate + NADP(+) = 4-phospho-L-aspartate + NADPH + H(+) [RHEA:24284]

Sub-pathway: L-methionine from L-homocysteine (MetH route)
Step 1 of 1: methionine synthase (EC 2.1.1.13). Genes: HMPREF9332_00159 (G5G9A8)
  (6S)-5-methyl-5,6,7,8-tetrahydrofolate + L-homocysteine = (6S)-5,6,7,8-tetrahydrofolate + L-methionine [RHEA:11172]

Sub-pathway: O-acetyl-L-homoserine from L-homoserine
Step 1 of 1: homoserine O-acetyltransferase (EC 2.3.1.31). Genes: metAA (HMPREF9332_00408, G5GA07)
  L-homoserine + acetyl-CoA = O-acetyl-L-homoserine + CoA [RHEA:13701]
